Pathway: Terpenoid backbone biosynthesis - Microbacterium plantarum
KEGG pathway mpln00900
Organism: Microbacterium plantarum (Prokaryotes > Bacteria > Actinomycetota > Microbacterium)
Genes are placed on KEGG's reference pathway by orthology. The organism may not use every step.
Only part of this genome's gene assignments is listed here.
Class: Metabolism > Metabolism of terpenoids and polyketides

Terpenoids, also known as isoprenoids, are a large class of natural products consisting of isoprene (C5) units. There are two biosynthetic pathways, the mevalonate pathway and the non-mevalonate pathway or the MEP/DOXP pathway, for the terpenoid building blocks: isopentenyl diphosphate (IPP) and dimethylallyl diphosphate (DMAPP). The action of prenyltransferases then generates higher-order building blocks: geranyl diphosphate (GPP), farsenyl diphosphate (FPP), and geranylgeranyl diphosphate (GGPP), which are the precursors of monoterpenoids (C10), sesquiterpenoids (C15), and diterpenoids (C20), respectively. Condensation of these building blocks gives rise to the precursors of sterols (C30) and carotenoids (C40). The MEP/DOXP pathway is absent in higher animals and fungi, but in green plants the MEP/DOXP and mevalonate pathways co-exist in separate cellular compartments. The MEP/DOXP pathway, operating in the plastids, is responsible for the formation of essential oil monoterpenes and linalyl acetate, some sesquiterpenes, diterpenes, and carotenoids and phytol. The mevalonate pathway, operating in the cytosol, gives rise to triterpenes, sterols, and most sesquiterpenes.

C5 isoprenoid biosynthesis, non-mevalonate pathway (module M00096, complete in this genome)
1) D-Glyceraldehyde 3-phosphate + Pyruvate <=> 1-Deoxy-D-xylulose 5-phosphate. Pyruvate + D-Glyceraldehyde 3-phosphate <=> 1-Deoxy-D-xylulose 5-phosphate + CO2 (R05636, EC 2.2.1.7). Catalysed by 1-deoxy-D-xylulose-5-phosphate synthase: dxs (VC184_06125).
2) 1-Deoxy-D-xylulose 5-phosphate => 2-C-Methyl-D-erythritol 4-phosphate. 2-C-Methyl-D-erythritol 4-phosphate + NADP+ <=> 1-Deoxy-D-xylulose 5-phosphate + NADPH + H+ (R05688, EC 1.1.1.267). Catalysed by 1-deoxy-D-xylulose-5-phosphate reductoisomerase: dxr (VC184_11040).
3) 2-C-Methyl-D-erythritol 4-phosphate => 4-(Cytidine 5'-diphospho)-2-C-methyl-D-erythritol. 2-C-Methyl-D-erythritol 4-phosphate + CTP <=> 4-(Cytidine 5'-diphospho)-2-C-methyl-D-erythritol + Diphosphate (R05633, EC 2.7.7.60). Catalysed by 2-C-methyl-D-erythritol 4-phosphate cytidylyltransferase / 2-C-methyl-D-erythritol 2,4-cyclodiphosphate synthase: ispD (VC184_10265).
4) 4-(Cytidine 5'-diphospho)-2-C-methyl-D-erythritol => 2-Phospho-4-(cytidine 5'-diphospho)-2-C-methyl-D-erythritol. Reaction R05634.
5) 2-Phospho-4-(cytidine 5'-diphospho)-2-C-methyl-D-erythritol => 2-C-Methyl-D-erythritol 2,4-cyclodiphosphate. 2-Phospho-4-(cytidine 5'-diphospho)-2-C-methyl-D-erythritol <=> 2-C-Methyl-D-erythritol 2,4-cyclodiphosphate + CMP (R05637, EC 4.6.1.12). Catalysed by 2-C-methyl-D-erythritol 4-phosphate cytidylyltransferase / 2-C-methyl-D-erythritol 2,4-cyclodiphosphate synthase: ispD.
6) 2-C-Methyl-D-erythritol 2,4-cyclodiphosphate => 1-Hydroxy-2-methyl-2-butenyl 4-diphosphate. 2-C-Methyl-D-erythritol 2,4-cyclodiphosphate + 2 Reduced ferredoxin <=> 1-Hydroxy-2-methyl-2-butenyl 4-diphosphate + H2O + 2 Oxidized ferredoxin (R08689, EC 1.17.7.1). Catalysed by (E)-4-hydroxy-3-methylbut-2-enyl-diphosphate synthase: ispG (VC184_11000). Alternatively: 1-Hydroxy-2-methyl-2-butenyl 4-diphosphate + H2O + Oxidized flavodoxin <=> 2-C-Methyl-D-erythritol 2,4-cyclodiphosphate + Reduced flavodoxin (R10859, EC 1.17.7.3). Catalysed by (E)-4-hydroxy-3-methylbut-2-enyl-diphosphate synthase: ispG.
7) 1-Hydroxy-2-methyl-2-butenyl 4-diphosphate => Isopentenyl diphosphate. Reaction R05884.
8) Isopentenyl diphosphate <=> Dimethylallyl diphosphate (R01123, EC 5.3.3.2). Catalysed by isopentenyl-diphosphate Delta-isomerase: fni (VC184_08150).

C5 isoprenoid biosynthesis, mevalonate pathway (module M00095, complete in this genome)
1) Acetyl-CoA <=> Acetoacetyl-CoA. 2 Acetyl-CoA <=> CoA + Acetoacetyl-CoA (R00238, EC 2.3.1.9). Catalysed by acetyl-CoA C-acetyltransferase: VC184_06715.
2) Acetoacetyl-CoA + Acetyl-CoA => (S)-3-Hydroxy-3-methylglutaryl-CoA. Reaction R01978.
3) (S)-3-Hydroxy-3-methylglutaryl-CoA => (R)-Mevalonate. Reaction R02082.
4) (R)-Mevalonate => (R)-5-Phosphomevalonate. ATP + (R)-Mevalonate <=> ADP + (R)-5-Phosphomevalonate (R02245, EC 2.7.1.36). Catalysed by mevalonate kinase: mvk (VC184_08135).
5) (R)-5-Phosphomevalonate => (R)-5-Diphosphomevalonate. Reaction R03245.
6) (R)-5-Diphosphomevalonate => Isopentenyl diphosphate. ATP + (R)-5-Diphosphomevalonate <=> ADP + Orthophosphate + Isopentenyl diphosphate + CO2 (R01121, EC 4.1.1.33). Catalysed by diphosphomevalonate decarboxylase: mvaD (VC184_08140).
7) Isopentenyl diphosphate <=> Dimethylallyl diphosphate. Reaction R01123 (fni), as in step 8 of module M00096.

C10-C20 isoprenoid biosynthesis, bacteria (module M00364, complete in this genome)
1) Dimethylallyl diphosphate + Isopentenyl diphosphate => Geranyl diphosphate. Dimethylallyl diphosphate + Isopentenyl diphosphate <=> Diphosphate + Geranyl diphosphate (R01658, EC 2.5.1.1). Catalysed by geranylgeranyl diphosphate synthase, type I: VC184_05355.
2) Geranyl diphosphate + Isopentenyl diphosphate => trans,trans-Farnesyl diphosphate. Geranyl diphosphate + Isopentenyl diphosphate <=> Diphosphate + trans,trans-Farnesyl diphosphate (R02003, EC 2.5.1.10). Catalysed by geranylgeranyl diphosphate synthase, type I: VC184_05355.
3) trans,trans-Farnesyl diphosphate + Isopentenyl diphosphate => Geranylgeranyl diphosphate. trans,trans-Farnesyl diphosphate + Isopentenyl diphosphate <=> Diphosphate + Geranylgeranyl diphosphate (R02061, EC 2.5.1.29). Catalysed by geranylgeranyl diphosphate synthase, type I: VC184_05355.

Further reactions
* trans,trans-Farnesyl diphosphate => di-trans,poly-cis-Undecaprenyl diphosphate. trans,trans-Farnesyl diphosphate + 8 Isopentenyl diphosphate <=> di-trans,poly-cis-Undecaprenyl diphosphate + 8 Diphosphate (R06447, EC 2.5.1.31). Catalysed by undecaprenyl diphosphate synthase: VC184_05840.

Modules complete in this genome
* C10-C20 isoprenoid biosynthesis, bacteria (M00364)
* C10-C20 isoprenoid biosynthesis, archaea (M00365)
* C5 isoprenoid biosynthesis, mevalonate pathway (M00095)
* C5 isoprenoid biosynthesis, non-mevalonate pathway (M00096)
